Path2Models BMID000000141787: Polycyclic aromatic hydrocarbon degradation
Organism: Psychrobacter sp. (strain PRwf-1)
1 reaction.
The model assigns no subsystems; reactions are grouped by the KEGG pathway of their KEGG reaction, so a group may be only a fragment of its pathway. Arrows are two-way because the pipeline did not curate directions.

- 2 H(+) + 3-carboxy-cis,cis-muconate(3-) <=> 3,4-dihydroxybenzoate + dioxygen in the intracellular. Protocatechuate:oxygen 3,4-oxidoreductase (decyclizing) (EC 1.13.11.3), no gene assigned. KEGG R01631.